# Biosynthesis of various plant secondary metabolites - Enterococcus saccharolyticus
KEGG pathway esy00999
Organism: Enterococcus saccharolyticus (Prokaryotes > Bacteria > Bacilli > Enterococcus)
Projected from a reference pathway through KEGG orthologs, so not all of it need apply to this organism.
Only part of this genome's gene assignments is listed here.
Class: Metabolism > Biosynthesis of other secondary metabolites

Reactions:
L-Methionine => S-Adenosyl-L-methionine. Orthophosphate + Diphosphate + S-Adenosyl-L-methionine <=> ATP + L-Methionine + H2O (R00177, EC 2.5.1.6). Catalysed by S-adenosylmethionine synthetase: metK (ACMHDP_08505).
